Alginate biosynthesis in Microbacterium hominis

Class: Glycan biosynthesis. Proteins placed by automatic annotation (unreviewed entries).

Other members. Genes: RM52_02740 (A0A0B4CT19)
